Exchange/demand reaction in Lactobacillus antri DSM 16041
Subsystem of AGORA2 Lactobacillus antri DSM 16041, a genome-scale metabolic model of Lactobacillus antri DSM 16041, version 2.01. It holds 130 reactions and 115 genes.
Reactions are grouped by the subsystem they have in other AGORA2 strains.

- ATP + Water → ADP + proton + hydrogenphosphate in the cytoplasm. Demand for ATP, Cytosolic, no gene assigned.
- → DNA replication in the cytoplasm. DNA replication, encoded by (525309.3.peg.1022 and 525309.3.peg.1028 and 525309.3.peg.1223 and 525309.3.peg.1227 and 525309.3.peg.1229 and 525309.3.peg.1230 and 525309.3.peg.1233 and 525309.3.peg.1234 and 525309.3.peg.202 and 525309.3.peg.217 and 525309.3.peg.280 and 525309.3.peg.479 and 525309.3.peg.519 and 525309.3.peg.583 and 525309.3.peg.595 and 525309.3.peg.596 and 525309.3.peg.605 and 525309.3.peg.72 and 525309.3.peg.73 and 525309.3.peg.86 and 525309.3.peg.915 and 525309.3.peg.916) or (525309.3.peg.1022 and 525309.3.peg.1028 and 525309.3.peg.1223 and 525309.3.peg.1227 and 525309.3.peg.1229 and 525309.3.peg.1230 and 525309.3.peg.1233 and 525309.3.peg.1234 and 525309.3.peg.202 and 525309.3.peg.217 and 525309.3.peg.280 and 525309.3.peg.479 and 525309.3.peg.583 and 525309.3.peg.590 and 525309.3.peg.595 and 525309.3.peg.596 and 525309.3.peg.605 and 525309.3.peg.72 and 525309.3.peg.73 and 525309.3.peg.86 and 525309.3.peg.915 and 525309.3.peg.916).
- → Protein biosynthesis in the cytoplasm. Protein biosynthesis, encoded by (525309.3.peg.1000 and 525309.3.peg.1003 and 525309.3.peg.1004 and 525309.3.peg.1152 and 525309.3.peg.1224 and 525309.3.peg.1226 and 525309.3.peg.1228 and 525309.3.peg.1235 and 525309.3.peg.1251 and 525309.3.peg.1307 and 525309.3.peg.1322 and 525309.3.peg.1772 and 525309.3.peg.1790 and 525309.3.peg.1815 and 525309.3.peg.192 and 525309.3.peg.1938 and 525309.3.peg.1956 and 525309.3.peg.197 and 525309.3.peg.1979 and 525309.3.peg.2016 and 525309.3.peg.2021 and 525309.3.peg.209 and 525309.3.peg.216 and 525309.3.peg.233 and 525309.3.peg.235 and 525309.3.peg.250 and 525309.3.peg.257 and 525309.3.peg.258 and 525309.3.peg.267 and 525309.3.peg.277 and 525309.3.peg.278 and 525309.3.peg.315 and 525309.3.peg.323 and 525309.3.peg.439 and 525309.3.peg.480 and 525309.3.peg.481 and 525309.3.peg.489 and 525309.3.peg.511 and 525309.3.peg.518 and 525309.3.peg.547 and 525309.3.peg.565 and 525309.3.peg.571 and 525309.3.peg.581 and 525309.3.peg.582 and 525309.3.peg.692 and 525309.3.peg.871 and 525309.3.peg.872 and 525309.3.peg.875 and 525309.3.peg.876 and 525309.3.peg.877 and 525309.3.peg.878 and 525309.3.peg.879 and 525309.3.peg.880 and 525309.3.peg.881 and 525309.3.peg.882 and 525309.3.peg.883 and 525309.3.peg.884 and 525309.3.peg.885 and 525309.3.peg.886 and 525309.3.peg.887 and 525309.3.peg.888 and 525309.3.peg.889 and 525309.3.peg.890 and 525309.3.peg.891 and 525309.3.peg.892 and 525309.3.peg.893 and 525309.3.peg.894 and 525309.3.peg.895 and 525309.3.peg.899 and 525309.3.peg.900 and 525309.3.peg.901 and 525309.3.peg.903 and 525309.3.peg.910 and 525309.3.peg.911 and 525309.3.peg.918 and 525309.3.peg.919 and 525309.3.peg.920 and 525309.3.peg.993 and 525309.3.peg.996) or (525309.3.peg.1000 and 525309.3.peg.1003 and 525309.3.peg.1004 and 525309.3.peg.1152 and 525309.3.peg.1224 and 525309.3.peg.1226 and 525309.3.peg.1228 and 525309.3.peg.1235 and 525309.3.peg.1251 and 525309.3.peg.1307 and 525309.3.peg.1322 and 525309.3.peg.1772 and 525309.3.peg.1790 and 525309.3.peg.1815 and 525309.3.peg.192 and 525309.3.peg.1938 and 525309.3.peg.1956 and 525309.3.peg.197 and 525309.3.peg.1979 and 525309.3.peg.2016 and 525309.3.peg.2021 and 525309.3.peg.209 and 525309.3.peg.216 and 525309.3.peg.233 and 525309.3.peg.235 and 525309.3.peg.250 and 525309.3.peg.257 and 525309.3.peg.258 and 525309.3.peg.267 and 525309.3.peg.277 and 525309.3.peg.278 and 525309.3.peg.315 and 525309.3.peg.323 and 525309.3.peg.439 and 525309.3.peg.480 and 525309.3.peg.481 and 525309.3.peg.489 and 525309.3.peg.511 and 525309.3.peg.518 and 525309.3.peg.547 and 525309.3.peg.565 and 525309.3.peg.571 and 525309.3.peg.581 and 525309.3.peg.582 and 525309.3.peg.692 and 525309.3.peg.871 and 525309.3.peg.872 and 525309.3.peg.875 and 525309.3.peg.876 and 525309.3.peg.877 and 525309.3.peg.878 and 525309.3.peg.879 and 525309.3.peg.880 and 525309.3.peg.881 and 525309.3.peg.882 and 525309.3.peg.883 and 525309.3.peg.884 and 525309.3.peg.885 and 525309.3.peg.886 and 525309.3.peg.887 and 525309.3.peg.888 and 525309.3.peg.890 and 525309.3.peg.891 and 525309.3.peg.892 and 525309.3.peg.893 and 525309.3.peg.894 and 525309.3.peg.895 and 525309.3.peg.899 and 525309.3.peg.900 and 525309.3.peg.901 and 525309.3.peg.903 and 525309.3.peg.910 and 525309.3.peg.911 and 525309.3.peg.918 and 525309.3.peg.919 and 525309.3.peg.920 and 525309.3.peg.993) or (525309.3.peg.1000 and 525309.3.peg.1003 and 525309.3.peg.1004 and 525309.3.peg.1152 and 525309.3.peg.1224 and 525309.3.peg.1226 and 525309.3.peg.1228 and 525309.3.peg.1235 and 525309.3.peg.1251 and 525309.3.peg.1307 and 525309.3.peg.1322 and 525309.3.peg.1772 and 525309.3.peg.1790 and 525309.3.peg.1815 and 525309.3.peg.192 and 525309.3.peg.1938 and 525309.3.peg.1956 and 525309.3.peg.197 and 525309.3.peg.1979 and 525309.3.peg.2016 and 525309.3.peg.2021 and 525309.3.peg.209 and 525309.3.peg.216 and 525309.3.peg.233 and 525309.3.peg.235 and 525309.3.peg.257 and 525309.3.peg.258 and 525309.3.peg.267 and 525309.3.peg.277 and 525309.3.peg.278 and 525309.3.peg.315 and 525309.3.peg.323 and 525309.3.peg.439 and 525309.3.peg.480 and 525309.3.peg.481 and 525309.3.peg.489 and 525309.3.peg.511 and 525309.3.peg.518 and 525309.3.peg.565 and 525309.3.peg.571 and 525309.3.peg.581 and 525309.3.peg.582 and 525309.3.peg.692 and 525309.3.peg.871 and 525309.3.peg.872 and 525309.3.peg.875 and 525309.3.peg.876 and 525309.3.peg.877 and 525309.3.peg.878 and 525309.3.peg.879 and 525309.3.peg.880 and 525309.3.peg.881 and 525309.3.peg.882 and 525309.3.peg.883 and 525309.3.peg.884 and 525309.3.peg.885 and 525309.3.peg.886 and 525309.3.peg.887 and 525309.3.peg.888 and 525309.3.peg.889 and 525309.3.peg.890 and 525309.3.peg.891 and 525309.3.peg.892 and 525309.3.peg.893 and 525309.3.peg.894 and 525309.3.peg.895 and 525309.3.peg.899 and 525309.3.peg.900 and 525309.3.peg.901 and 525309.3.peg.903 and 525309.3.peg.910 and 525309.3.peg.911 and 525309.3.peg.918 and 525309.3.peg.919 and 525309.3.peg.920 and 525309.3.peg.993 and 525309.3.peg.996).
- → RNA transcription in the cytoplasm. RNA transcription, encoded by (525309.3.peg.1206 and 525309.3.peg.1207 and 525309.3.peg.1236 and 525309.3.peg.194 and 525309.3.peg.203 and 525309.3.peg.2031 and 525309.3.peg.421 and 525309.3.peg.524 and 525309.3.peg.867 and 525309.3.peg.868 and 525309.3.peg.902 and 525309.3.peg.98) or (525309.3.peg.1206 and 525309.3.peg.1207 and 525309.3.peg.1236 and 525309.3.peg.194 and 525309.3.peg.203 and 525309.3.peg.421 and 525309.3.peg.524 and 525309.3.peg.584 and 525309.3.peg.867 and 525309.3.peg.868 and 525309.3.peg.902 and 525309.3.peg.98).
Boundary reactions, cytoplasm, leaves the system: Sodium; cardiolipin (tetratetradecanoyl, n-C14:0); cardiolipin (tetrahexadecanoyl, n-C16:0); cardiolipin (tetraoctadecanoyl, n-C18:0); cardiolipin (14-methyl-pentadecanoyl, iso-C16); teichuronic acid (GlcA + GalNac, 45 repeating unit).
Boundary reactions, extracellular, both ways: 12-Dehydrocholate; Propane-1,3-diol; 2-Dehydro-3-deoxy-D-gluconate; 4-Aminobutanoate; 4-Amino-5-hydroxymethyl-2-methylpyrimidine; 5-Fluorouracil; 7-Aminoclonazepam; chenodeoxycholate; Acetate; Acetaldehyde; D-alanine; L-alanine; Allantoin; 7-Amino Nitrozepam; L-arabinose; L-arginine; Arsenobetaine; Biotin; benzoate; Benzamide; calcium(2+); Cadmium; cellobiose; Chloramphenicol; Cholate; Citrate; Chloride; Carbon dioxide; Co2+; cytosine; crotonobetaine; Cu2+; L-cysteine; Clonazepam; Dextrin; glycochenodeoxycholate; 5,6-Dihydro-5-fluorouracil; Diacetyl; 2-deoxy-D-ribose; Ethanol; Fe2+; Fe3+; Folate; D-Fructose; D-Galactose; galactitol; gamma-butyrobetaine; glycocholate; D-glucose; D-gluconate; L-glutamine; L-glutamate; Glycine; glycine betaine; Glycerol; proton; Water; Hg2+; L-histidine; L-isoleucine; myo-inositol; potassium; Kestose (2 fru, 1 glc inulin-type fructo-oligosaccharide); Kestopentaose (4 fru, 1 glc inulin-type fructo-oligosaccharide); Kestotetraose (3 fru, 1 glc inulin-type fructo-oligosaccharide); D-lactate; L-lactate; Lactulose; Lactose; L-leucine; L-lysine; Maltose; mannotriose (beta-1,4); Melibiose; D-Methionine; L-methionine; L-Methionine Sulfoxide; magnesium; Mn2+; Sodium; Nicotinate; Nitrosochloramphenicol; Ammonium; NMN; Nitrite; Nitrate; Nitrazepam, Benzalin, Neozepam; O2; Lead; L-phenylalanine; hydrogenphosphate; (R)-Pantothenate; L-proline; Putrescine; Pyridoxal; Pyridoxine; Raffinose; D-ribose; Riboflavin; D-serine; L-serine; sulfate; Spermidine; Stachyose; Succinate; Sucrose; Taurine; taurocholate; taurochenodeoxycholate; Thiamin; L-threonine; L-tryptophan; L-tyrosine; uracil; L-valine; Xanthine; aldehydo-D-xylose; Zinc.
Boundary reactions, cytoplasm, both ways: Produced biomass; Peptidoglycan polymer (n-1 subunits).